DTDP-L-rhamnose biosynthesis in Oceanisphaera psychrotolerans

Class: Carbohydrate biosynthesis. Proteins placed by automatic annotation (unreviewed entries).

Member: dTDP-4-dehydrorhamnose 3,5-epimerase (EC 5.1.3.13). Genes: BFR47_15945 (A0A1J4QFC8)
  dTDP-4-dehydro-6-deoxy-alpha-D-glucose = dTDP-4-dehydro-beta-L-rhamnose [RHEA:16969]
Member: dTDP-4-dehydrorhamnose reductase (EC 1.1.1.133). Genes: BFR47_15935 (A0A1J4QFE5)
  dTDP-beta-L-rhamnose + NADP(+) = dTDP-4-dehydro-beta-L-rhamnose + NADPH + H(+) [RHEA:21796]
